Citric Acid Cycle in Clostridium autoethanogenum DSM 10061
Subsystem of EMBL GEMs Clostridium autoethanogenum DSM 10061, a genome-scale metabolic model of Clostridium autoethanogenum DSM 10061. It holds 9 reactions and 15 genes.
The model file names no subsystems; reactions are grouped by the subsystem or pathway that their identifiers have in BiGG, VMH, KEGG or MetaCyc, so a group may be only a fragment of its pathway.

reaction | equation | compartment | EC | gene rule | PMID
Fumarate reductase | Fumarate + Menaquinol 8 → Menaquinone 8 + Succinate | cytosol | - | WP_013238928.1 and WP_013238930.1 | -
Fumarase | Fumarate + H2O ⇌ L-Malate | cytosol | 4.2.1.2 | WP_013240648.1 and WP_013240649.1 | -
Malate dehydrogenase | L-Malate + Nicotinamide adenine dinucleotide ⇌ H+ + Nicotinamide adenine dinucleotide - reduced + Oxaloacetate | cytosol | 1.1.1.37 | WP_023162794.1 | -
Citrate synthase | Acetyl-CoA + H2O + Oxaloacetate → Citrate + Coenzyme A + H+ | cytosol | 2.3.3.3 | WP_023162831.1 | -
Aconitase | Citrate ⇌ Isocitrate | cytosol | 4.2.1.3 | WP_023162088.1 or WP_023162832.1 | -
Aconitase (half-reaction B, Isocitrate hydro-lyase) | Cis-Aconitate + H2O ⇌ Isocitrate | cytosol | 4.2.1.3 | WP_023162088.1 or WP_023162832.1 | -
Aconitase (half-reaction A, Citrate hydro-lyase) | Citrate ⇌ Cis-Aconitate + H2O | cytosol | 4.2.1.3 | WP_023162088.1 or WP_023162832.1 | -
Citrate lyase | Citrate → Acetate + Oxaloacetate | cytosol | 4.1.3.6 | (WP_013239182.1 and WP_013239686.1 and WP_013240645.1) or (WP_013239182.1 and WP_013239686.1 and WP_023162089.1) or (WP_013239182.1 and WP_013240645.1 and WP_013240646.1) or (WP_013239182.1 and WP_013240646.1 and WP_023162089.1) or (WP_013239686.1 and WP_013240645.1 and WP_013240647.1) or (WP_013239686.1 and WP_013240647.1 and WP_023162089.1) or (WP_013240645.1 and WP_013240646.1 and WP_013240647.1) or (WP_013240646.1 and WP_013240647.1 and WP_023162089.1) | -
Succinate dehydrogenase | Flavin adenine dinucleotide reduced + Fumarate → Flavin adenine dinucleotide oxidized + Succinate | cytosol | 1.3.5.1 | WP_013239510.1 | -

Genes: WP_023162088.1, WP_023162832.1, WP_013239182.1, WP_013239686.1, WP_013240645.1, WP_023162089.1, WP_013240646.1, WP_013240647.1, WP_023162831.1, WP_013238928.1, WP_013238930.1, WP_013240648.1, WP_013240649.1, WP_023162794.1, WP_013239510.1